rosmarinic acid biosynthesis I

Organism: Zea mays P39
Source: MaizeGDB_E2P2_P39 E2P2 pathway table (computationally predicted pathway/genome database)

Identifier: PWY-5048
Pathway class: Rosmarinate Biosynthesis
Linked pathways: L-tyrosine -> rosmarinic acid biosynthesis II -> L-tyrosine biosynthesis II
Expected taxonomic range: Tracheophyta
Expected taxonomic range: Tracheophyta
References: PMID 12482446, 12721853, 16133208, 11943155, 5484678, 15284489

Summary (from the reference record of this pathway):
General background: Rosmarinic acid (RA) is an ester of caffeic acid and 3,4-dihydrophenyllactic acid and is widely spread in species of the Lamiaceae and Boraginaceae [PMID 12482446] but also occurs in lower plants such as ferns and hornworts [PMID 12721853]. Beside rosmarinic acid its 3'-O-β-glucoside (rosmarinic acid 3'-O-β-glucoside) has been identified in the hornwort Anthoceros agrestis [PMID 16133208] accumulating up to 1% of the cell dry weight. Other rosmarinic acid derivatives of biological importance are lithospermic acid, a conjugate of rosmarinic acid and caffeic acid, and lithospermic acid B a dimer of rosmarinic acid [PMID 12482446]. The biosynthesis of rosmarinic acid has been extensively studied for two reasons. Rosmarinic acid has been shown to be a useful compound with regard to medicine virtue and as food additive. In addition, RA is considered as a preformed, constitutively accumulated compound involved in the defense against microbes. The other reason was the challenge to unravel the interesting biosynthesis consisting of two parallel biosynthetic pathways that have to be regulated in a coordinated manner [PMID 11943155]. About the pathway: The first report about the biosynthetic route of rosmarinic acid was published in 1970 [PMID 5484678] demonstrating the involvement of two aromatic amino acids, L-tyrosine and L-phenylalanine in the biogenesis of rosmarinate. Since then the entire pathway has been elucidated, mostly in Coleus blumei (syn. Solenostemon scutellarioides - Lamiaceae family) including most of the involved enzymatic steps. Coumaroyl-CoA is one of the essential components being used for the assembly of rosmarinic acid. It is derived from L-phenylalanine in three well characterized enzymatic steps in plants catalyzed by L-phenylalanine-ammonia-lyase (PAL), cinnamic acid 4-hydroxylase (C4H) and 4-coumaric acid-CoA ligase (4CL) (compare phenylpropanoid biosynthesis, initial reactions). Some of those enzymes have been purified from lower plants like hornworts as well [PMID 12721853] indicating that the general biosynthetic route of rosmarinic acid seems to be identical in higher and lower plants. The other metabolic branch contributing to the biosynthesis of RA originates from L-tyrosine resulting in the formation of 4-hydroxyphenyllactate (4HPL). The two moieties of the parallel pathways are connected by rosmarinic acid synthase (RAS) catalyzing a transesterification reaction. The RAS accepted caffeoyl-CoA and 3,4-dihydroxyphenyllactic acid (DHPL) resulting in the formation of rosmarinic acid. It should be noted that only the R(+)-stereoisomer of 3,4-dihydroxyphenyllactic acid is accepted by the RAS. On the other side 4-coumaroyl-CoA and either DHPL or its monohydroxylated isomer, 4-hydroxyphenyllactic acid (pHPL) was converted to their corresponding coumaroyl-hydroxyphenyllactates. The enzymatic capability of RAS and the precedent enzyme hydroxypuruvate reductase [PMID 15284489] to accept different substrates (mono- or dihydroxylated forms of phenyllactates/phenylacetates) prompted the proposition for a potential second biosynthetic route for RA (rosmarinic acid biosynthesis II). The last steps in this pathway are catalyzed by two cytochrome P450 dependent monooxygenases introducing hydroxyl groups to the 3- and 3'-position of 4-coumaroyl-4'-hydroxyphenyllactate [PMID 11943155]. Whereas the 3-hydroxylation of this hydroxycinnamic acid ester has been established the 3'-hydroxylation has yet to be fully characterized.

Steps:
1. L-phenylalanine => trans-cinnamate + ammonium (EC 4.3.1.25, 4.3.1.24; PHENYLALANINE-AMMONIA-LYASE-RXN)
   no enzyme is linked to this step in the database
2. H+ + trans-cinnamate + dioxygen + NADPH => H2O + NADP+ + 4-coumarate (EC 1.14.13.11; TRANS-CINNAMATE-4-MONOOXYGENASE-RXN)
   no enzyme is linked to this step in the database
3. 4-coumarate + coenzyme A + ATP => (E)-4-coumaroyl-CoA + AMP + diphosphate (EC 6.2.1.12; 4-COUMARATE--COA-LIGASE-RXN)
   enzyme: 4-coumarate--CoA ligase, encoded by Zm00040ab002760, Zm00040ab004700, Zm00040ab043030, Zm00040ab190090, Zm00040ab200550, Zm00040ab249130, Zm00040ab317710, Zm00040ab357930, Zm00040ab400710, Zm00040ab414010, Zm00040ab428710
4. (R+)-3-(4-hydroxyphenyl)lactate + (E)-4-coumaroyl-CoA => 4-coumaroyl-4'-hydroxyphenyllactate + coenzyme A (EC 2.3.1.-; RXN-7626)
   no enzyme is linked to this step in the database
5. 4-coumaroyl-4'-hydroxyphenyllactate + a reduced [NADPH-hemoprotein reductase] + dioxygen => 4-coumaroyl-3',4'-dihydroxyphenyllactate + an oxidized [NADPH-hemoprotein reductase] + H2O (EC 1.14.14.-; RXN-7630)
   no enzyme is linked to this step in the database
6. 4-coumaroyl-3',4'-dihydroxyphenyllactate + a reduced [NADPH-hemoprotein reductase] + dioxygen => rosmarinate + an oxidized [NADPH-hemoprotein reductase] + H2O (EC 1.14.14.-; RXN-7631)
   no enzyme is linked to this step in the database
7. 4-coumaroyl-4'-hydroxyphenyllactate + a reduced [NADPH-hemoprotein reductase] + dioxygen => caffeoyl-4'-hydroxyphenyllactate + an oxidized [NADPH-hemoprotein reductase] + H2O (EC 1.14.14.-; RXN-7628)
   no enzyme is linked to this step in the database
   follows step 4
8. caffeoyl-4'-hydroxyphenyllactate + a reduced [NADPH-hemoprotein reductase] + dioxygen => rosmarinate + an oxidized [NADPH-hemoprotein reductase] + H2O (EC 1.14.14.-; RXN-7629)
   no enzyme is linked to this step in the database
9. L-tyrosine + 2-oxoglutarate <=> 3-(4-hydroxyphenyl)pyruvate + L-glutamate (EC 2.6.1.1, 2.6.1.57, 2.6.1.5, 2.6.1.27; TYROSINE-AMINOTRANSFERASE-RXN)
   enzyme: aspartate transaminase, encoded by Zm00040ab130120, Zm00040ab130660, Zm00040ab147160, Zm00040ab300080, Zm00040ab301710, Zm00040ab358420, Zm00040ab358710
10. 3-(4-hydroxyphenyl)pyruvate + NAD(P)H + H+ => (R+)-3-(4-hydroxyphenyl)lactate + NAD(P)+ (EC 1.1.1.237; 1.1.1.222-RXN)
   enzyme: hydroxyphenylpyruvate reductase, encoded by Zm00040ab029740, Zm00040ab360920

Genes (20): Zm00040ab002760, Zm00040ab004700, Zm00040ab043030, Zm00040ab190090, Zm00040ab200550, Zm00040ab249130, Zm00040ab317710, Zm00040ab357930, Zm00040ab400710, Zm00040ab414010, Zm00040ab428710, Zm00040ab130120, Zm00040ab130660, Zm00040ab147160, Zm00040ab300080, Zm00040ab301710, Zm00040ab358420, Zm00040ab358710, Zm00040ab029740, Zm00040ab360920
